# Biosynthesis of unsaturated fatty acids - Microbacterium betulae
KEGG pathway mbet01040
Organism: Microbacterium betulae (Prokaryotes > Bacteria > Actinomycetota > Microbacterium)
The steps and any description are KEGG's general ones. This genome's genes are matched to them by orthology.
Class: Metabolism > Lipid metabolism

[Reactions]
(6Z,9Z,12Z,15Z,18Z,21Z)-Tetracosahexaenoyl-CoA => (2E,6Z,9Z,12Z,15Z,18Z,21Z)-Tetracosaheptaenoyl-CoA. (6Z,9Z,12Z,15Z,18Z,21Z)-Tetracosahexaenoyl-CoA + Oxygen <=> (2E,6Z,9Z,12Z,15Z,18Z,21Z)-Tetracosaheptaenoyl-CoA + Hydrogen peroxide (R07934, EC 1.3.3.6). Catalysed by acyl-CoA oxidase: N8K70_14935.
(6Z,9Z,12Z,15Z,18Z)-Tetracosapentaenoyl-CoA => (2E,6Z,9Z,12Z,15Z,18Z)-Tetracosahexaenoyl-CoA. (6Z,9Z,12Z,15Z,18Z)-Tetracosapentaenoyl-CoA + Oxygen <=> (2E,6Z,9Z,12Z,15Z,18Z)-Tetracosahexaenoyl-CoA + Hydrogen peroxide (R07950, EC 1.3.3.6). Catalysed by acyl-CoA oxidase: N8K70_14935.
Palmitoyl-CoA => Hexadecanoic acid. Palmitoyl-CoA + H2O <=> CoA + Hexadecanoic acid (R01274, EC 3.1.2.20). Catalysed by acyl-CoA thioesterase II: N8K70_07875.
